Organism: Gordonia amarae NBRC 15530. Proteins placed by automatic annotation (unreviewed entries).

Sub-pathway: L-alanine and anthranilate from L-kynurenine
Step 1 of 1: kynureninase (EC 3.7.1.3). Genes: GOAMR_19_01240 (G7GLG2)
  L-kynurenine + H2O = anthranilate + L-alanine + H(+) [RHEA:16813]
  3-hydroxy-L-kynurenine + H2O = 3-hydroxyanthranilate + L-alanine + H(+) [RHEA:25143]

Pathway: L-kynurenine degradation (amino-acid degradation) in Gordonia amarae NBRC 15530.
